One subsystem of EMBL GEMs Thiothrix nivea DSM 5205, a genome-scale metabolic model of Thiothrix nivea DSM 5205: 27 reactions and 28 genes.
The model file names no subsystems; reactions are grouped by the subsystem or pathway that their identifiers have in BiGG, VMH, KEGG or MetaCyc, so a group may be only a fragment of its pathway.

1. Acetylornithine deacetylase, EC 3.5.1.16
   N2-Acetyl-L-ornithine + H2O -> Acetate + Ornithine  (cytosol)

2. Ornithine carbamoyltransferase, EC 2.1.3.3
   Carbamoyl phosphate + Ornithine <-> L-Citrulline + H+ + Phosphate  (cytosol)
   Genes: WP_002708336.1

3. Argininosuccinate synthase, EC 6.3.4.5
   L-Aspartate + ATP + L-Citrulline -> AMP + N(omega)-(L-Arginino)succinate + H+ + Diphosphate  (cytosol)
   Genes: WP_002707859.1

4. Argininosuccinate lyase, EC 4.3.2.1
   N(omega)-(L-Arginino)succinate <-> L-Arginine + Fumarate  (cytosol)
   Genes: WP_002709448.1

5. Arginine decarboxylase, EC 4.1.1.19
   L-Arginine + H+ -> Agmatine + CO2  (cytosol)
   Genes: WP_002708409.1

6. Ornithine transaminase, EC 2.6.1.13
   2-Oxoglutarate + Ornithine -> L-Glutamate + L-Glutamate 5-semialdehyde  (cytosol)
   Genes: WP_002708674.1

7. L-glutamate 5-semialdehyde dehydratase (spontaneous)
   L-Glutamate 5-semialdehyde -> 1-Pyrroline-5-carboxylate + H+ + H2O  (cytosol)
   Genes: none (spontaneous)

8. Pyrroline-5-carboxylate reductase, EC 1.5.1.2
   1-Pyrroline-5-carboxylate + 2 H+ + NADPH -> NADP+ + L-Proline  (cytosol)
   Genes: WP_002709254.1

9. N-acetylglutamate synthase, EC 2.3.1.1
   Acetyl-CoA + L-Glutamate -> N-Acetyl-L-glutamate + CoA + H+  (cytosol)
   Genes: WP_002709557.1 or WP_002709813.1

10. Acetylglutamate kinase, EC 2.7.2.8
   N-Acetyl-L-glutamate + ATP -> N-Acetyl-L-glutamyl 5-phosphate + ADP  (cytosol)
   Genes: WP_002706789.1

11. N-acetyl-g-glutamyl-phosphate reductase, EC 1.2.1.38
   N-Acetyl-L-glutamate 5-semialdehyde + NADP+ + Phosphate <-> N-Acetyl-L-glutamyl 5-phosphate + H+ + NADPH  (cytosol)
   Genes: WP_002709883.1

12. Acetylornithine transaminase, EC 2.6.1.11
   N2-Acetyl-L-ornithine + 2-Oxoglutarate <-> N-Acetyl-L-glutamate 5-semialdehyde + L-Glutamate  (cytosol)
   Genes: WP_002707612.1 or WP_002708337.1 or WP_002708674.1

13. Glutamate 5-kinase, EC 2.7.2.11
   ATP + L-Glutamate -> ADP + L-Glutamate 5-phosphate  (cytosol)
   Genes: WP_002708495.1

14. Glutamate-5-semialdehyde dehydrogenase, EC 1.2.1.41
   L-Glutamate 5-phosphate + H+ + NADPH -> L-Glutamate 5-semialdehyde + NADP+ + Phosphate  (cytosol)
   Genes: WP_002707144.1

15. Adenosylmethionine decarboxylase, EC 4.1.1.50
   S-Adenosyl-L-methionine + H+ -> S-Adenosylmethioninamine + CO2  (cytosol)
   Genes: WP_002708507.1

16. Spermidine synthase, EC 2.5.1.16
   S-Adenosylmethioninamine + Putrescine -> 5-Methylthioadenosine + H+ + Spermidine  (cytosol)
   Genes: WP_002708976.1 or WP_002709021.1

17. 5  methylthioadenosine phosphorylase, EC 2.4.2.28
   5-Methylthioadenosine + Phosphate -> Adenine + 5-Methylthio-5-deoxy-D-ribose 1-phosphate  (cytosol)
   Genes: WP_002707257.1

18. 5-methylthioribose-1-phosphate isomerase, EC 5.3.1.23
   5-Methylthio-5-deoxy-D-ribose 1-phosphate <-> 5-Methylthio-5-deoxy-D-ribulose 1-phosphate  (cytosol)
   Genes: WP_002707961.1

19. 5-Methylthio-5-deoxy-D-ribulose 1-phosphate dehydratase, EC 4.2.1.109
   5-Methylthio-5-deoxy-D-ribulose 1-phosphate -> H2O + 2,3-diketo-5-methylthio-1-phosphopentane  (cytosol)
   Genes: WP_002708527.1

20. 2,3-diketo-5-methylthio-1-phosphopentane degradation reaction
   3 H2O + 2 NAD+ + 2,3-diketo-5-methylthio-1-phosphopentane -> Formate + 4 H+ + 2 NADH + Phosphate + 2-keto-4-methylthiobutyrate  (cytosol)

21. Glutathionylspermidine synthetase, EC 6.3.1.8, 6.3.1.9
   ATP + Reduced glutathione + Spermidine -> ADP + Glutathionylspermidine + H+ + Phosphate  (cytosol)
   Genes: WP_002707089.1

22. Glutathionylspermidine amidase, EC 3.5.1.-, 3.5.1.78
   Glutathionylspermidine + H2O -> Reduced glutathione + Spermidine  (cytosol)
   Genes: WP_002707089.1

23. Aminopeptidase (pro-gly)
   H2O + L-Prolinylglycine -> Glycine + L-Proline  (cytosol)
   Genes: WP_002706853.1 or WP_002707373.1 or WP_002707410.1

24. Arginine decarboxylase, EC 4.1.1.19
   L-Arginine + H+ -> Agmatine + CO2  (periplasm)
   Genes: WP_002708409.1

25. Carbamoyl-phosphate synthase (glutamine-hydrolysing), EC 6.3.5.5
   2 ATP + L-Glutamine + H2O + Bicarbonate -> 2 ADP + Carbamoyl phosphate + L-Glutamate + 2 H+ + Phosphate  (cytosol)
   Genes: WP_002707002.1 or WP_002707003.1 or (WP_002707002.1 and WP_002707003.1)

26. Succinate-semialdehyde dehydrogenase (NAD), EC 1.2.1.24
   H2O + NAD+ + Succinic semialdehyde -> 2 H+ + NADH + Succinate  (cytosol)
   Genes: WP_002706658.1 or WP_002710041.1

27. Succinate-semialdehyde dehydrogenase (NADP), EC 1.2.1.79
   H2O + NADP+ + Succinic semialdehyde -> 2 H+ + NADPH + Succinate  (cytosol)
   Genes: WP_002710041.1

Genes: WP_002706789.1, WP_002709557.1, WP_002709813.1, WP_002707612.1, WP_002708337.1, WP_002708674.1, WP_002708507.1, WP_002709883.1, WP_002706853.1, WP_002707373.1, WP_002707410.1, WP_002708409.1, WP_002709448.1, WP_002707859.1, WP_002707002.1, WP_002707003.1, WP_002707144.1, WP_002708495.1, WP_002707089.1, WP_002708527.1, WP_002707257.1, WP_002707961.1, WP_002708336.1, WP_002709254.1, WP_002708976.1, WP_002709021.1, WP_002706658.1, WP_002710041.1

Subsystem: Arginine and proline metabolism